Clusters of the STRING functional association network
Organism: Equus caballus

COMM domain: COMMD8, COMMD2, COMMD7, COMMD10, COMMD5
Mixed, incl. Dynactin complex, and F-actin capping protein complex: ACTL10, ACTR1B, ACTL8, DCTN5, LOC100062566, CARMIL2, BICD2, S100B, DCTN3, CAPZA1, ACTG1, CAPZA2, DCTN6, FAM193A, ACTA2, LOC111774306, ACTR1A, DCTN1, BICDL1, ENSECAP00000028416, CAPZB, LOC100064420, LOC111774307, LOC111773936, ACTRT3, ACTG2, DCTN2, DCTN4, BICD1, LOC111773934, ENSECAP00000049353, ACTR10, LOC100061466
Dynactin complex, and Actin: ACTR1B, ACTL8, DCTN5, LOC100062566, BICD2, DCTN3, CAPZA1, ACTG1, DCTN6, FAM193A, ACTA2, LOC111774306, ACTR1A, DCTN1, BICDL1, ENSECAP00000028416, CAPZB, LOC100064420, LOC111774307, ACTRT3, ACTG2, DCTN2, DCTN4, BICD1, ACTR10, LOC100061466
Mixed, incl. Dynactin complex, and Bicaudal-D protein: ACTR1B, ACTL8, DCTN5, BICD2, DCTN3, CAPZA1, ACTG1, DCTN6, FAM193A, ACTR1A, DCTN1, BICDL1, CAPZB, ACTRT3, DCTN2, DCTN4, BICD1, ACTR10
Dynactin complex, and F-actin-capping protein subunit alpha/beta: ACTR1B, DCTN5, DCTN3, CAPZA1, DCTN6, ACTR1A, DCTN1, CAPZB, DCTN2, DCTN4, ACTR10
Dynactin complex, and Membrane disassembly: DCTN5, ACTR1A, DCTN1, DCTN2, DCTN4, ACTR10
Mesenchyme migration, and Tropomyosin: ACTA2, LOC111774306, ENSECAP00000028416, ACTG2, LOC100061466
F-actin-capping protein subunit alpha, and CARMIL C-terminus: CARMIL2, S100B, CAPZA2, LOC111773936, LOC111773934
Cytoplasmic dynein complex, and Minus-end-directed microtubule motor activity: TCTEX1D1, TCTEX1D4, WDR63, F6TNU1_HORSE, DYNLL1, DYNC1I2, DYNLRB1, DNAH7, DYNLT3, DYNC1LI1, DYNC1I1, TCTEX1D2, DNAH12, DYNC2H1, DYNC2LI1, WDR34, DYNC1H1, WDR60, DYNLL2, DNAH14, DYNLT1, DNAL4, ENSECAP00000034097, WDR78, DYNLRB2, DYNC1LI2, DNAH14-2, ENSECAP00000054777
Cytoplasmic dynein complex: F6TNU1_HORSE, DYNLL1, DYNC1I2, DYNLRB1, DYNLT3, DYNC1LI1, DYNC1I1, TCTEX1D2, DYNC2H1, DYNC2LI1, WDR34, DYNC1H1, WDR60, DYNLL2, DYNLT1, ENSECAP00000034097, DYNLRB2, DYNC1LI2
Cytoplasmic dynein complex: DYNLL1, DYNC1I2, DYNLRB1, DYNLT3, DYNC1LI1, DYNC1I1, DYNC1H1, DYNLL2, DYNLT1, ENSECAP00000034097, DYNLRB2, DYNC1LI2
Cytoplasmic dynein complex: DYNLL1, DYNC1I2, DYNC1LI1, DYNC1I1, DYNC1H1, DYNLL2, DYNC1LI2
Intraciliary retrograde transport: TCTEX1D2, DYNC2H1, DYNC2LI1, WDR34, WDR60
COMM domain, and Cytoplasmic sequestering of NF-kappaB: COMMD1, COMMD9, COMMD6, CCDC22, CCDC93
Axonemal dynein complex, and Dynein heavy chain 3, AAA+ lid domain: WDR63, DNAH7, DNAH12, DNAH14, WDR78, DNAH14-2, ENSECAP00000054777
Mixed, incl. Golgi to secretory granule transport, and P-loop containing dynein motor region: RASEF, DNHD1, TCTE1, LRRC56, BICDL2
Mixed, incl. Axonemal dynein complex assembly, and Dynein heavy chain 3, AAA+ lid domain: RSPH9, MPC1L, DNAH1, SPATC1L, DNAH17, DNAH11, CFAP70, ZMYND10, RSPH4A, DNAAF1, DNAI2, CCDC40, DNAH5, CCDC103, SUN5, DNAJB13, SEPTIN12, DRC3, QRICH2, GAS8, CFAP44, TTC9C, CFAP43, TXNDC8, DNAAF5, SPAG1, C28H22orf23, CCDC65, ARMC2, PMFBP1, DNAH9, DNAH6, DNAAF4, SPEF2, DNAI1, PIH1D3, CFAP298, CFAP300, TTC29, TTC12, CCDC39, SPAG6, TSGA10, DNAAF3, DRC1, DNALI1, CEP112, LRRC6
Mixed, incl. Axonemal dynein complex assembly, and Dynein heavy chain 3, AAA+ lid domain: RSPH9, DNAH1, SPATC1L, DNAH17, DNAH11, CFAP70, ZMYND10, RSPH4A, DNAAF1, DNAI2, CCDC40, DNAH5, CCDC103, SUN5, DNAJB13, DRC3, QRICH2, CFAP44, TTC9C, CFAP43, DNAAF5, SPAG1, C28H22orf23, CCDC65, ARMC2, PMFBP1, DNAH9, DNAH6, DNAAF4, DNAI1, PIH1D3, CFAP298, CFAP300, TTC29, TTC12, CCDC39, TSGA10, DNAAF3, DRC1, DNALI1, CEP112, LRRC6
Axonemal dynein complex assembly, and Dynein heavy chain, tail: RSPH9, DNAH11, ZMYND10, RSPH4A, DNAAF1, DNAI2, CCDC40, DNAH5, CCDC103, DRC3, TTC9C, DNAAF5, SPAG1, C28H22orf23, CCDC65, DNAH9, DNAAF4, DNAI1, PIH1D3, CFAP298, CFAP300, TTC12, CCDC39, DNAAF3, DRC1, DNALI1, LRRC6
Axonemal dynein complex assembly, and Dynein heavy chain, tail: RSPH9, DNAH11, ZMYND10, RSPH4A, DNAI2, CCDC40, DNAH5, CCDC103, TTC9C, DNAAF5, SPAG1, CCDC65, DNAH9, DNAAF4, DNAI1, PIH1D3, CCDC39, DNAAF3, DNALI1, LRRC6
Axonemal dynein complex assembly, and Radial spokehead-like protein: RSPH9, DNAH11, RSPH4A, DNAI2, CCDC40, DNAH5, CCDC103, DNAAF5, SPAG1, CCDC65, DNAI1, CCDC39, LRRC6
Mixed, incl. Outer dynein arm, and Sperm tail: RSPH9, DNAH11, RSPH4A, DNAI2, DNAH5, CCDC65, DNAI1
Mixed, incl. Dynein axonemal particle, and Axonemal dynein light chain: ZMYND10, TTC9C, DNAH9, DNAAF4, PIH1D3, DNAAF3, DNALI1
Mixed, incl. Determination of pancreatic left/right asymmetry, and Tetratricopeptide repeat 2: DNAAF1, C28H22orf23, CFAP298, CFAP300, TTC12
Mixed, incl. Sperm connecting piece, and Dynein heavy chain 3, AAA+ lid domain: DNAH1, SPATC1L, DNAH17, CFAP70, SUN5, DNAJB13, QRICH2, CFAP44, CFAP43, ARMC2, PMFBP1, DNAH6, TTC29, TSGA10, CEP112
Mixed, incl. Protein of unknown function DUF4795, and P-loop containing dynein motor region: DNAH17, CFAP70, DNAJB13, QRICH2, CFAP44, CFAP43
Sperm connecting piece, and Inhibitory synapse: SPATC1L, SUN5, PMFBP1, TSGA10, CEP112
Mixed, incl. Septin 3, and CH-like domain in sperm protein: MPC1L, SEPTIN12, GAS8, TXNDC8, SPEF2, SPAG6
Axonemal microtubule, and Tubulin/FtsZ-like, C-terminal domain: LOC111768663, C5H1orf194, F6WXL6_HORSE, RGL3, EFCAB6, ENKUR, LOC100065732, CFAP20, TUBA1C, ODF2, TUBB3, TUBB4A, LOC100059285, LOC100052388, TUBA4A, ARMC4, TUBB6, MAATS1, TEKT2, CFAP126, EFHB, MNS1, PACRGL, GSC, TEKT1, TUBB1, TEKT3, FAM166B, MARVELD2, TUBA1A, EFHC1, C1orf158, TUBB4B, TTL, SPAG8, TUBB, STMN4, C1H15orf65, C23H9orf135, LOC106782155, TUBA8, TUBAL3, TUBB2A, VSIG8, LOC100072403, CCDC114, ENSECAP00000043185, WDR90, RIBC2, C19orf71, CCDC173, LOC100067446, EFHC2
Axonemal microtubule, and Tubulin/FtsZ-like, C-terminal domain: LOC111768663, C5H1orf194, RGL3, EFCAB6, ENKUR, LOC100065732, CFAP20, TUBA1C, ODF2, TUBB3, TUBB4A, LOC100059285, TUBA4A, ARMC4, TUBB6, MAATS1, TEKT2, CFAP126, EFHB, MNS1, PACRGL, GSC, TEKT1, TUBB1, TEKT3, FAM166B, MARVELD2, TUBA1A, EFHC1, C1orf158, TUBB4B, SPAG8, C1H15orf65, C23H9orf135, LOC106782155, TUBA8, TUBAL3, VSIG8, LOC100072403, CCDC114, ENSECAP00000043185, WDR90, RIBC2, C19orf71, CCDC173, LOC100067446, EFHC2
Axonemal microtubule, and Outer dynein arm docking complex: C5H1orf194, RGL3, EFCAB6, ENKUR, LOC100065732, CFAP20, ODF2, TUBB4A, TUBA4A, ARMC4, CFAP126, EFHB, MNS1, PACRGL, TEKT1, TEKT3, FAM166B, EFHC1, C1orf158, TUBB4B, C1H15orf65, C23H9orf135, LOC106782155, VSIG8, LOC100072403, CCDC114, ENSECAP00000043185, WDR90, RIBC2, C19orf71, CCDC173, LOC100067446, EFHC2
Axonemal microtubule, and Outer dynein arm docking complex: C5H1orf194, RGL3, EFCAB6, ENKUR, LOC100065732, CFAP20, ARMC4, CFAP126, EFHB, PACRGL, TEKT1, TEKT3, FAM166B, EFHC1, C1orf158, TUBB4B, C23H9orf135, LOC106782155, VSIG8, CCDC114, ENSECAP00000043185, WDR90, RIBC2, C19orf71, CCDC173, LOC100067446, EFHC2
Axonemal microtubule, and Outer dynein arm docking complex: C5H1orf194, RGL3, EFCAB6, CFAP20, ARMC4, CFAP126, TEKT1, TEKT3, FAM166B, EFHC1, C1orf158, VSIG8, CCDC114, RIBC2, C19orf71, CCDC173, LOC100067446, EFHC2
Axonemal microtubule, and Outer dynein arm docking complex: RGL3, EFCAB6, ARMC4, CFAP126, TEKT1, TEKT3, EFHC1, VSIG8, CCDC114, RIBC2, C19orf71, LOC100067446, EFHC2
SOCS box-like domain superfamily: ASB15, ASB17, ASB2, ASB9, ASB6, ASB4
Outer dynein arm docking complex, and Tektin: RGL3, ARMC4, CFAP126, TEKT1, VSIG8, CCDC114, LOC100067446
Mixed, incl. DM10 domain, and DJBP, EF-hand domain: EFCAB6, TEKT3, EFHC1, RIBC2, C19orf71, EFHC2
Mixed, incl. Enkurin domain, and Parkin co-regulated protein: ENKUR, EFHB, PACRGL, C23H9orf135, WDR90
Beta tubulin, autoregulation binding site, and Alpha tubulin: TUBB3, LOC100059285, TUBB6, TUBB1, TUBA1A, TUBA8
Mixed, incl. Beta tubulin, and Tubulin/FtsZ family, GTPase domain: F6WXL6_HORSE, LOC100052388, TTL, TUBB, STMN4, TUBB2A
